Gut microbiome atlas model msp_1989: Streptomycin biosynthesis
Organism: unclassified Bacteroidales (metagenomic species pangenome msp_1989)
6 reactions.
The model file names no subsystems; reactions are grouped by the subsystem or pathway that their identifiers have in BiGG, VMH, KEGG or MetaCyc, so a group may be only a fragment of its pathway.

1. ATP:D-glucose 6-phosphotransferase, EC 2.7.1.1, 2.7.1.2
   ATP + D-Glucose => ADP + D-glucose-6-phosphate  (cytosol)

2. 1D-myo-Inositol 3-phosphate phosphahydrolase, EC 3.1.3.25
   H2O + Inositol 3-phosphate => Phosphate + H+ + L-Inositol  (cytosol)

3. dTTP:alpha-D-glucose-1-phosphate thymidylyltransferase, EC 2.7.7.24, 2.7.7.33
   Glucose-1-phosphate + TTP <=> PPi + dTDPglucose  (cytosol)

4. dTDPglucose 4,6-hydro-lyase, EC 4.2.1.46
   dTDPglucose => H2O + dTDP-4-oxo-6-deoxy-D-glucose  (cytosol)

5. dTDP-4-dehydro-6-deoxy-D-glucose 3,5-epimerase, EC 5.1.3.13
   dTDP-4-oxo-6-deoxy-D-glucose <=> dTDP-4-oxo-L-rhamnose  (cytosol)

6. dTDP-6-deoxy-L-mannose:NADP+ 4-oxidoreductase, EC 1.1.1.133
   NADPH + H+ + dTDP-4-oxo-L-rhamnose => NADP + dTDP-rhamnose  (cytosol)